Protein biosynthesis > organelle machinery > mitochondrial ribosome > large ribosomal subunit proteome > component mtRPL15
Trochodendron aralioides, MapMan bin assignment (PLAZA 5.0)

Identifier: 17.7.1.1.14
Parent bin: Protein biosynthesis > organelle machinery > mitochondrial ribosome > large ribosomal subunit proteome

Genes assigned to this bin (2):
- TAR381G0280
- TAR628G1127
